Generation of superoxide radicals

Organism: Arachis duranensis
Source: Plant Reactome R-ADU-9607185

Inferred computationally, by protein orthology, from the curated rice pathway; names of forms and residue numbers follow that pathway's proteins.

Part of: Reactive oxygen species (ROS) homeostasis

Steps (the source gives no order):

1. RBOH generate superoxide from oxygen in plastid
NADPH [plastid stroma] + 2 O2 [plastid] -> H+ [plastid stroma] + NADP+ [plastid stroma] + 2 O2.- [chloroplast]
Enzyme or catalyst: RBOH / NADPH oxidase [chloroplast thylakoid membrane], superoxide-generating NAD(P)H oxidase activity (EC 1.6.3)
Where:
  O2.- = superoxide
  RBOH / NADPH oxidase = any of RBOHE, RBOHF
Leads on, in another pathway, to: Superoxide dismutase plastid (in Removal of superoxide radicals)

2. RBOHs generate superoxide from oxygen during respiration in the mitochondria
NADPH + 2 O2 -> H+ + NADP+ + 2 O2.-
Compartment: mitochondrial matrix
Enzyme or catalyst: RBOH / NADPH oxidases [mitochondrion], superoxide-generating NAD(P)H oxidase activity (EC 1.6.3)
Where:
  RBOH / NADPH oxidases = any of Homologues of RBOHA, Aradu.73C42
  Homologues of RBOHA = any of Aradu.QX29C, Aradu.J7KPQ
Leads on, in another pathway, to: Superoxide dismutase mt (in Removal of superoxide radicals)

3. RBOHs generate superoxide from oxygen in plasma membrane
O2 + NADPH -> NADP+ + H+ + O2.-
Compartment: cytosol
Enzyme or catalyst: Aradu.JTK38 [plasma membrane], superoxide-generating NAD(P)H oxidase activity (EC 1.6.3)
Leads on, in another pathway, to: Superoxide dismutase cytosol (in Removal of superoxide radicals)

4. Phosphorylation of RBOHH
ATP [cytosol] + Aradu.JTK38 [plasma membrane] -> ADP [cytosol] + phospho-Aradu.JTK38 [plasma membrane]
Enzyme or catalyst: CPK 5/13 [cytosol], obsolete calcium-dependent protein kinase activity
Where:
  phospho-Aradu.JTK38: with phosphorylated residue
  CPK 5/13 = any of CPK13, CPK5

Members (4): Aradu.73C42, Aradu.J7KPQ, Aradu.JTK38, Aradu.QX29C
Oryza sativa Japonica Group genes: CPK13, CPK5, RBOHE, RBOHF